# Nitrogen metabolism - Wenzhouxiangella sp. AB-CW3
KEGG pathway wez00910
Organism: Wenzhouxiangella sp. AB-CW3 (Prokaryotes > Bacteria > other Gammaproteobacteria > Wenzhouxiangella)
Projected from a reference pathway through KEGG orthologs, so not all of it need apply to this organism.
Class: Metabolism > Energy metabolism

The biological process of the nitrogen cycle is a complex interplay among different microorganisms catalyzing different reactions, where nitrogen is found in various oxidation states ranging from +5 in nitrate to -3 in ammonia. The core nitrogen cycle involves four reduction pathways and two oxidation pathways. Nitrogen fixation is the process of reducing atmospheric molecular nitrogen to ammonia, a biologically useful reduced form incorporated into amino acids and other vital compounds. The ability of fixing atmospheric nitrogen by the nitrogenase enzyme complex is present in restricted prokaryotes (diazotrophs). The other reduction pathways are assimilatory nitrate reduction and dissimilatory nitrate reduction both for conversion to ammonia, and denitrification. Denitrification is a respiration in which nitrate or nitrite is reduced as a terminal electron acceptor under low oxygen or anoxic conditions, producing gaseous nitrogen compounds (N2, NO and N2O) to the atmosphere. The two oxidation pathways are nitrification and anaerobic ammonium oxidation (anammox). Nitrification is the oxidation of ammonia (NH3) with oxygen into nitrite followed by the oxidation of nitrite into nitrate. The first step is performed by ammonia-oxidizing microorganisms (e.g., Nitrosomonas and Nitrosococcus) and the second step by nitrite-oxidizing microorganisms (e.g., Nitrobacter). Anammox is a biochemical process of oxidizing ammonium (NH4+) into dinitrogen gas (N2) using nitrite as an electron acceptor. It occurs in the anammoxosome, a membrane bound compartment inside the cytoplasm, of anammox bacteria (e.g., Planctomycetes).

## Denitrification, nitrate => nitrogen (module M00529, partly present)
1. Nitrate <=> Nitrite. Nitrite + Acceptor + H2O <=> Nitrate + Reduced acceptor (R00798, EC 1.7.99.-). Catalysed by nitrate reductase (cytochrome): napA (IC757_15800); nitrate reductase (cytochrome), electron transfer subunit: IC757_15795.
* Alternative to step 1: Nitrate => Nitrite. 2 Ferrocytochrome + Nitrate <=> 2 Ferricytochrome + Nitrite + H2O (R03071, EC 1.9.6.1). Catalysed by nitrate reductase (cytochrome): napA.
2. Nitrite => Nitric oxide. Nitric oxide + H2O + Ferricytochrome c <=> Nitrite + Ferrocytochrome c + H+ (R00783, EC 1.7.2.1). Catalysed by nitrite reductase (NO-forming) / hydroxylamine reductase: IC757_12215. Alternatively: Nitric oxide + H2O + Oxidized azurin <=> Nitrite + Reduced azurin + H+ (R00785, EC 1.7.2.1). Catalysed by nitrite reductase (NO-forming) / hydroxylamine reductase: IC757_12215.
3. Nitric oxide => Nitrous oxide. Reaction R00294. No gene is listed for this step.
4. Nitrous oxide => Nitrogen. Nitrogen + 2 Ferricytochrome c + H2O <=> Nitrous oxide + 2 Ferrocytochrome c + 2 H+ (R02804, EC 1.7.2.4). Catalysed by nitrous-oxide reductase: IC757_12885.

## Further reactions
* Ammonia => L-Glutamine. ATP + L-Glutamate + Ammonia <=> ADP + Orthophosphate + L-Glutamine (R00253, EC 6.3.1.2). Catalysed by glutamine synthetase: glnA (IC757_14830).
* L-Glutamate <=> Ammonia. L-Glutamate + NAD+ + H2O <=> 2-Oxoglutarate + Ammonia + NADH + H+ (R00243, EC 1.4.1.2, 1.4.1.3). Catalysed by glutamate dehydrogenase (NAD(P)+): IC757_12950; glutamate dehydrogenase: IC757_06735.
* L-Glutamate <=> Ammonia. L-Glutamate + NADP+ + H2O <=> 2-Oxoglutarate + Ammonia + NADPH + H+ (R00248, EC 1.4.1.13, 1.4.1.3). Catalysed by glutamate dehydrogenase (NAD(P)+): IC757_12950; glutamate synthase (NADPH) large chain: gltB (IC757_12975); glutamate synthase (NADPH) small chain: IC757_12990.
* L-Glutamine => L-Glutamate. 2 L-Glutamate + NADP+ <=> L-Glutamine + 2-Oxoglutarate + NADPH + H+ (R00114, EC 1.4.1.13). Catalysed by glutamate synthase (NADPH) large chain: gltB; glutamate synthase (NADPH) small chain: IC757_12990.
* CO2 => HCO3-. HCO3- + H+ <=> CO2 + H2O (R10092, EC 4.2.1.1). Catalysed by carbonic anhydrase: can (IC757_12955).
* Hydroxylamine => Ammonia. Ammonia + NAD+ + H2O <=> Hydroxylamine + NADH + H+ (R00143, EC 1.7.99.1). Catalysed by nitrite reductase (NO-forming) / hydroxylamine reductase: IC757_12215.
* 2-Nitropropane => Nitrite. Ethylnitronate + Oxygen + Reduced FMN <=> Acetaldehyde + Nitrite + FMN + H2O (R00025, EC 1.13.12.16). Catalysed by nitronate monooxygenase: IC757_05260.
* Nitrile => Ammonia. Nitrile + 2 H2O <=> Carboxylate + Ammonia (R00540, EC 3.5.5.1). Catalysed by nitrilase: IC757_02300.
